A KEGG organism pathway
Organism: Parabacteroides sp. CT06 (Prokaryotes > Bacteria > Bacteroidota > Parabacteroides)
Projected from a reference pathway through KEGG orthologs, so not all of it need apply to this organism.

Interactions and regulation (reference wiring, genes placed by orthology)
Key: -> activation, -| inhibition, => induced expression, =| repressed expression, --- binding, -+- dissociation, ..> indirect effect, -/- lost interaction, ... state change.
CI960_15790 [penP] -| beta-Lactam antibiotics
beta-Lactam antibiotics -| CI960_13350 [mrcA]; mrdA; CI960_18710 [ftsI]; the complex of CI960_22650 [acrB]/CI960_11710 [acrB] + CI960_04785 [acrA] group (CI960_04785 [acrA], CI960_22655 [acrA], CI960_11715 [acrA], CI960_20775 [acrA], CI960_08580 [acrA], CI960_13135 [acrA]) + CI960_22770 [tolC] group (CI960_22770 [tolC], CI960_00980 [tolC], CI960_05235 [tolC], CI960_10715 [tolC], CI960_07370 [tolC], CI960_07875 [tolC], CI960_22645 [tolC], CI960_11705 [oprM], CI960_04795 [oprM], CI960_08570 [oprM], CI960_13125 [oprM])
beta-Lactam antibiotics -> CI960_15105 [ampG]/CI960_07115 [ampG] (indirect effect)
beta-Lactam antibiotics -> CI960_08080 [blaR1]/CI960_22320 [blaR1]
CI960_08080 [blaR1]/CI960_22320 [blaR1] -| CI960_08075 [blaI]/CI960_22315 [blaI]
CI960_08075 [blaI]/CI960_22315 [blaI] =| CI960_15790 [penP]

Genes
CI960_15105: MFS transporter [K08218]
CI960_07115: MFS transporter [K08218]
CI960_08080: hypothetical protein [K02172]
CI960_22320: energy transducer TonB [K02172]
CI960_08075: transcriptional regulator [K02171]
CI960_22315: transcriptional regulator [K02171]
CI960_15790: CfxA family class A broad-spectrum beta-lactamase [K17836; EC 3.5.2.6]
CI960_04785: efflux RND transporter periplasmic adaptor subunit [K03585]
CI960_22655: efflux RND transporter periplasmic adaptor subunit [K03585]
CI960_11715: efflux RND transporter periplasmic adaptor subunit [K03585]
CI960_20775: efflux RND transporter periplasmic adaptor subunit [K03585]
CI960_08580: efflux RND transporter periplasmic adaptor subunit [K03585]
CI960_13135: efflux RND transporter periplasmic adaptor subunit [K03585]
CI960_22650: AcrB/AcrD/AcrF family protein [K18138]
CI960_11710: multidrug efflux RND transporter permease subunit [K18138]
CI960_11705: hypothetical protein [K18139]
CI960_04795: hypothetical protein [K18139]
CI960_08570: multidrug transporter [K18139]
CI960_13125: TolC family protein [K18139]
CI960_22770: TolC family protein [K12340]
CI960_00980: TolC family protein [K12340]
CI960_05235: TolC family protein [K12340]
CI960_10715: TolC family protein [K12340]
CI960_07370: TolC family protein [K12340]
CI960_07875: TolC family protein [K12340]
CI960_22645: TolC family protein [K12340]
CI960_13350: penicillin-binding protein [K05366; EC 2.4.99.28, 3.4.16.4]
mrdA (CI960_14505): penicillin-binding protein 2 [K05515; EC 3.4.16.4]
CI960_18710: penicillin-binding protein [K03587; EC 3.4.16.4]

Name of this pathway: beta-Lactam resistance - Parabacteroides sp. CT06
KEGG pathway parc01501
Class: Human Diseases > Drug resistance: antimicrobial

Modules complete in this genome
beta-Lactam resistance, Bla system (M00627)
